Protein glycosylation in Limosilactobacillus mucosae LM1

Class: Protein modification. Proteins placed by automatic annotation (unreviewed entries).

Member. Genes: gtfA (LBLM1_02500, A0A0D4CJL6)
  L-seryl-[protein] + UDP-N-acetyl-alpha-D-glucosamine = 3-O-[N-acetyl-alpha-D-glucosaminyl]-L-seryl-[protein] + UDP + H(+) [RHEA:59872]
Other members. Genes: gtfB (LBLM1_02505, A0A0D4CIU0), gtf3 (LBLM1_04040, A0A0D4CK53), gtfB (LBLM1_04075, A0A0D4CK58)
